Lyases: carbon-nitrogen lyases (EC 4.3) in the metabolic network rhea_METAC of Methanosarcina acetivorans (strain ATCC 35395 / DSM 2834 / JCM 12185 / C2A)

- 4-hydroxy-tetrahydrodipicolinate synthase: (2S,4S)-4-hydroxy-2,3,4,5-tetrahydrodipicolinate + H(+) + H2O <=> pyruvate + L-aspartate 4-semialdehyde [generic compartment 1]. Genes: dapA. EC 4.3.3.7
- argininosuccinate lyase: H(+) + fumarate + L-arginine <=> Argininosuccinic acid [generic compartment 1]. Genes: argH. EC 4.3.2.1
- 7-carboxy-7-deazaguanine synthase: H(+) + 6-carboxy-5,6,7,8-tetrahydropterin <=> NH4(+) + 7-carboxy-7-carbaguanine [generic compartment 1]. Genes: MA_RS21910. EC 4.3.99.3
- imidazole glycerol-phosphate synthase: 5-amino-1-(5-phospho-beta-D-ribosyl)imidazole-4-carboxamide + D-erythro-1-(imidazol-4-yl)glycerol 3-phosphate + H(+) + L-glutamate <=> 5-[(5-phospho-1-deoxy-D-ribulos-1-ylimino)methylamino]-1-(5-phospho-beta-D-ribosyl)imidazole-4-carboxamide + L-glutamine [generic compartment 1]. Genes: hisH or hisF. EC 4.3.2.10
- pyridoxal 5'-phosphate synthase (glutamine hydrolyzing): aldehydo-D-ribose 5-phosphate + D-glyceraldehyde 3-phosphate + L-glutamine <=> pyridoxal 5'-phosphate + H(+) + L-glutamate + phosphate + 3 H2O [generic compartment 1]. Genes: pdxT or pdxS. EC 4.3.3.6
- 7,8-didemethyl-8-hydroxy-5-deazariboflavin synthase: 5'-deoxyadenosine + 7,8-didemethyl-8-hydroxy-5-deazariboflavin + H(+) + NH4(+) + L-methionine <=> S-adenosyl-L-methionine + 5-amino-5-(4-hydroxybenzyl)-6-(D-ribitylimino)-5,6-dihydrouracil [generic compartment 1]. Genes: cofG. EC 4.3.1.32
